FAD biosynthesis in Metamycoplasma arthritidis 158L3-1

Class: Cofactor biosynthesis. Proteins placed by automatic annotation (unreviewed entries).

Sub-pathway: FAD from FMN
Step 1 of 1: FAD synthase (EC 2.7.7.2). Genes: ribF (MARTH_orf367, B3PMI6)
  FMN + ATP + H(+) = FAD + diphosphate [RHEA:17237]
